Organism: Oceanotoga DSM 15011, genome GCF_025837015.1 (Thermotogota); 6 of 6 orthologous groups of one pathway present.

- RnfA, Na+-translocating ferredoxin:NAD+ oxidoreductase RNF, RnfA subunit (COG4657; EC 7.2.1.2): OF820_RS00275 (WP_109603684.1, 191 aa)
- RnfB, Na+-translocating ferredoxin:NAD+ oxidoreductase RNF, RnfB subunit (COG2878; EC 7.2.1.2): OF820_RS00280 (WP_109603683.1, 118 aa)
- RnfC, Na+-translocating ferredoxin:NAD+ oxidoreductase  RNF, RnfC subunit (COG4656; EC 7.2.1.2): OF820_RS00255 (WP_264149984.1, 441 aa)
- RnfD, Na+-translocating ferredoxin:NAD+ oxidoreductase  RNF, RnfD subunit (COG4658; EC 7.2.1.2): OF820_RS00260 (WP_264149985.1, 334 aa), OF820_RS00910 (WP_109603560.1, 295 aa)
- RnfE, Na+-translocating ferredoxin:NAD+ oxidoreductase  RNF, RnfE subunit (COG4660; EC 7.2.1.2): OF820_RS00270 (WP_109603685.1, 203 aa)
- RnfG, Na+-translocating ferredoxin:NAD+ oxidoreductase RNF, RnfG subunit (COG4659; EC 7.2.1.2): OF820_RS00265 (WP_264149986.1, 229 aa)

Pathway or system: Na+-translocating Fd:NADH oxidoreductase.
